# cell > division > plastid;protein

Organism: Chlamydomonas reinhardtii
Source: MapMan bin assignment (MapMan 3, JGI v5.5)

cell > division > plastid;protein > targeting (1):
- CHLRE_17g729800v5 (uncharacterized protein)

Parent bin: cell > division
Child terms with annotated genes: cell > division > plastid;protein > targeting (1)
